Protein modification > phosphorylation > TKL protein kinase superfamily > protein kinase (LRR-XII)
Calamus simplicifolius, MapMan bin assignment (PLAZA 5.0)

Identifier: 18.4.1.12
Parent bin: Protein modification > phosphorylation > TKL protein kinase superfamily

Genes assigned to this bin (17):
CALSI_Maker00003764, CALSI_Maker00004079, CALSI_Maker00005006, CALSI_Maker00005435, CALSI_Maker00005952, CALSI_Maker00005959, CALSI_Maker00007762, CALSI_Maker00014876, CALSI_Maker00014879, CALSI_Maker00015283, CALSI_Maker00024025, CALSI_Maker00025359, CALSI_Maker00025903, CALSI_Maker00034049, CALSI_Maker00046965, CALSI_Maker00049735, CALSI_Maker00050013
